# Bacterial secretion system - Corynebacterium marinum
KEGG pathway cmq03070
Organism: Corynebacterium marinum (Prokaryotes > Bacteria > Actinomycetota > Corynebacterium)
Derived from the reference map by orthology, which does not show that the pathway is active here.
Class: Environmental Information Processing > Membrane transport

## Genes
* secD (B840_06950): protein-export membrane protein SecD [K03072]
* secF (B840_06945): Protein translocase subunit SecF [K03074]
* B840_01735: hypothetical protein [K03073]
* B840_06590: hypothetical protein [K03075]
* secY (B840_01990): Protein translocase subunit SecY [K03076]
* B840_06955: hypothetical protein [K03210]
* B840_11870: hypothetical protein [K03217]
* B840_12470: inner membrane protein translocase component YidC [K03217]
* secA1 (B840_02750): Protein translocase subunit SecA 1 [K03070; EC 7.4.2.8]
* secA2 (B840_06045): Protein translocase subunit SecA 2 [K03070; EC 7.4.2.8]
* ftsY (B840_07965): cell division protein FtsY [K03110]
* ffh (B840_07945): Signal recognition particle protein [K03106; EC 3.6.5.4]
* B840_06255: hypothetical protein [K03116]
* B840_04590: hypothetical protein [K03117]
* tatC (B840_06250): Sec-independent protein translocase protein TatC [K03118]
